Organism: Cetobacterium ceti. Proteins placed by automatic annotation (unreviewed entries).

Sub-pathway: chorismate from D-erythrose 4-phosphate and phosphoenolpyruvate
Step 2 of 7: 3-dehydroquinate synthase (EC 4.2.3.4). Genes: aroB (SAMN02745174_00401, A0A1T4KEZ0)
  7-phospho-2-dehydro-3-deoxy-D-arabino-heptonate = 3-dehydroquinate + phosphate [RHEA:21968]
Step 3 of 7: 3-dehydroquinate dehydratase (EC 4.2.1.10). Genes: aroQ (SAMN02745174_00185, A0A1T4JYI5)
  3-dehydroquinate = 3-dehydroshikimate + H2O [RHEA:21096]
Step 5 of 7: shikimate kinase (EC 2.7.1.71). Genes: aroK (SAMN02745174_00229, A0A1T4K0L0)
  shikimate + ATP = 3-phosphoshikimate + ADP + H(+) [RHEA:13121]
Step 6 of 7: 3-phosphoshikimate 1-carboxyvinyltransferase (EC 2.5.1.19). Genes: aroA (SAMN02745174_00199, A0A1T4JZF3)
  3-phosphoshikimate + phosphoenolpyruvate = 5-O-(1-carboxyvinyl)-3-phosphoshikimate + phosphate [RHEA:21256]
Step 7 of 7: chorismate synthase (EC 4.2.3.5). Genes: aroC (SAMN02745174_01078, A0A1T4M2W1)
  5-O-(1-carboxyvinyl)-3-phosphoshikimate = chorismate + phosphate [RHEA:21020]

Pathway: chorismate biosynthesis (metabolic intermediate biosynthesis) in Cetobacterium ceti.
